Type I diabetes mellitus - Otolemur garnettii (small-eared galago)
KEGG pathway oga04940
Organism: Otolemur garnettii (small-eared galago) (Eukaryotes > Animals > Mammals > Primates)
Genes are placed on KEGG's reference pathway by orthology. The organism may not use every step.
Class: Human Diseases > Endocrine and metabolic disease

Type I diabetes mellitus is a disease that results from autoimmune destruction of the insulin-producing beta-cells. Certain beta-cell proteins act as autoantigens after being processed by antigen-presenting cell (APC), such as macrophages and dendritic cells, and presented in a complex with MHC-II molecules on the surface of the APC. Then immunogenic signals from APC activate CD4+ T cells, predominantly of the Th1 subset. Antigen-activated Th1 cells produce IL-2 and IFNgamma. They activate macrophages and cytotoxic CD8+ T cells, and these effector cells may kill islet beta-cells by one or both of two types of mechanisms: (1) direct interactions of antigen-specific cytotoxic T cells with a beta-cell autoantigen-MHC-I complex on the beta-cell, and (2) non-specific inflammatory mediators, such as free radicals/oxidants and cytokines (IL-1, TNFalpha, TNFbeta, IFNgamma). Type I diabetes is a polygenic disease. One of the principle determining genetic factors in diabetes incidence is the inheritance of mutant MHC-II alleles. Another plausible candidate gene is the insulin gene.

Interactions and regulation (reference wiring, genes placed by orthology):
  Key: -> activation, -| inhibition, => induced expression, =| repressed expression, --- binding, -+- dissociation, ..> indirect effect, -/- lost interaction, ... state change.
  CD86 -> CD28
  FASLG -> FAS

Genes:
  CPE (100946887): carboxypeptidase E [K01294; EC 3.4.17.10]
  100957079: cathepsin G-like [K01353; EC 3.4.21.79]
  100957388: granzyme B(G,H)-like [K01353; EC 3.4.21.79]
  100957699: granzyme B-like [K01353; EC 3.4.21.79]
  100959107: cathepsin G-like [K01353; EC 3.4.21.79]
  100961499: granzyme B [K01353; EC 3.4.21.79]
  GAD1 (100957491): glutamate decarboxylase 1 isoform X1 [K01580; EC 4.1.1.15]
  GAD2 (100965286): glutamate decarboxylase 2 [K01580; EC 4.1.1.15]
  TNF (100963613): tumor necrosis factor [K03156]
  HSPD1 (100942415): 60 kDa heat shock protein, mitochondrial [K04077; EC 5.6.1.7]
  100947968: LOW QUALITY PROTEIN: 60 kDa heat shock protein, mitochondrial-like [K04077; EC 5.6.1.7]
  IL1A (100961897): interleukin-1 alpha [K04383]
  FASLG (100951008): tumor necrosis factor ligand superfamily member 6 isoform X1 [K04389]
  FAS (100957582): tumor necrosis factor receptor superfamily member 6 [K04390]
  IL1B (100944877): interleukin-1 beta [K04519]
  INS (100958310): insulin isoform X1 [K04526]
  IFNG (100945607): interferon gamma [K04687]
  IL12A (100959043): LOW QUALITY PROTEIN: interleukin-12 subunit alpha [K05406]
  CD86 (100948329): T-lymphocyte activation antigen CD86 isoform X3 [K05413]
  IL12B (100962204): interleukin-12 subunit beta [K05425]
  IL2 (100942002): interleukin-2 [K05429]
  LTA (100963296): lymphotoxin-alpha [K05468]
  CD28 (100942667): T-cell-specific surface glycoprotein CD28 [K06470]
  100946825: LOW QUALITY PROTEIN: HLA class I histocompatibility antigen, A-36 alpha chain [K06751]
  100947452: HLA class I histocompatibility antigen, alpha chain G-like isoform X1 [K06751]
  100952177: patr class I histocompatibility antigen, A-126 alpha chain-like [K06751]
  100952503: HLA class I histocompatibility antigen, B-46 alpha chain-like [K06751]
  100952822: HLA class I histocompatibility antigen, A-11 alpha chain-like isoform X1 [K06751]
  100953138: HLA class I histocompatibility antigen, A-11 alpha chain-like [K06751]
  100954387: class I histocompatibility antigen, Gogo-OKO alpha chain-like isoform X1 [K06751]
  100956897: patr class I histocompatibility antigen, A-2 alpha chain-like [K06751]
  100957517: patr class I histocompatibility antigen, A-126 alpha chain-like isoform X1 [K06751]
  100958806: HLA class I histocompatibility antigen, B-42 alpha chain-like isoform X1 [K06751]
  100959427: HLA class I histocompatibility antigen, A-11 alpha chain-like isoform X2 [K06751]
  100961793: H-2 class I histocompatibility antigen, Q10 alpha chain-like [K06751]
  100940711: HLA class II histocompatibility antigen, DP alpha 1 chain [K06752]
  100956803: HLA class II histocompatibility antigen, DRB1-4 beta chain-like [K06752]
  100957117: HLA class II histocompatibility antigen, DRB1-1 beta chain isoform X1 [K06752]
  100957422: HLA class II histocompatibility antigen, DR alpha chain [K06752]
  100957736: SLA class II histocompatibility antigen, DQ haplotype D alpha chain-like [K06752]
  100959019: HLA class II histocompatibility antigen, DM beta chain [K06752]
  100959331: HLA class II histocompatibility antigen, DM alpha chain isoform X1 [K06752]
  100960158: HLA class II histocompatibility antigen, DO alpha chain [K06752]
  100961105: HLA class II histocompatibility antigen, DP beta 1 chain [K06752]
  100966668: HLA class II histocompatibility antigen, DQ beta 1 chain-like isoform X1 [K06752]
  105886937: HLA class II histocompatibility antigen, DO beta chain [K06752]
  PTPRN (100941217): receptor-type tyrosine-protein phosphatase-like N isoform X2 [K07817; EC 3.1.3.48]
  PTPRN2 (100959826): receptor-type tyrosine-protein phosphatase N2 [K07817; EC 3.1.3.48]
  PRF1 (100945002): LOW QUALITY PROTEIN: perforin-1 [K07818]
  ICA1 (100965139): islet cell auto antigen 1 [K19863]
